Organism: Parvimonas micra KCOM 1535 ChDC B708, genome GCF_000800295.1 (Tissierellia); 3 of 15 orthologous groups of one pathway present.

- NuoI, Formate hydrogenlyase subunit 6/NADH:ubiquinone oxidoreductase 23 kD subunit (chain I) (COG1143; EC 7.1.1.2): NW74_RS07150 (WP_254364155.1, 509 aa), NW74_RS07365 (WP_254364105.1, 173 aa)
  a ubiquinone + NADH + 5 H(+)(in) = a ubiquinol + NAD(+) + 4 H(+)(out)
- NuoF, NADH:ubiquinone oxidoreductase, NADH-binding 51 kD subunit (chain F) (COG1894; EC 7.1.1.2): NW74_RS03320 (WP_029948944.1, 531 aa), NW74_RS07150 (WP_254364155.1, 509 aa)
  a ubiquinone + NADH + 5 H(+)(in) = a ubiquinol + NAD(+) + 4 H(+)(out)
- NuoE, NADH:ubiquinone oxidoreductase 24 kD subunit (chain E) (COG1905; EC 7.1.1.2): NW74_RS03315 (WP_004833507.1, 161 aa), NW74_RS07145 (WP_041954699.1, 155 aa)
  a ubiquinone + NADH + 5 H(+)(in) = a ubiquinol + NAD(+) + 4 H(+)(out)
Not found in this genome: NuoB (COG0377), NuoD (COG0649), NuoK (COG0713), NuoA (COG0838), NuoJ (COG0839), NuoC (COG0852), NuoH (COG1005), NuoN (COG1007), NuoM (COG1008), NuoL (COG1009), NuoG (COG1034), NDUFA12 (COG3761)

Pathway or system: NADH dehydrogenase.
